Organism: Marinobacter pelagius. Proteins placed by automatic annotation (unreviewed entries).

Member: thymidylate synthase (EC 2.1.1.45). Genes: thyA (SAMN04487961_2944, A0A1I4YGW4)
  dUMP + (6R)-5,10-methylene-5,6,7,8-tetrahydrofolate = 7,8-dihydrofolate + dTMP [RHEA:12104]

Pathway: dTTP biosynthesis (pyrimidine metabolism) in Marinobacter pelagius.
